Pathway: Methane metabolism - Bacillus nitratireducens
KEGG pathway bnt00680
Organism: Bacillus nitratireducens (Prokaryotes > Bacteria > Bacilli > Bacillus)
Genes are placed on KEGG's reference pathway by orthology. The organism may not use every step.
Class: Metabolism > Energy metabolism

Methane is metabolized principally by methanotrophs and methanogens in the global carbon cycle. Methanotrophs consume methane as the only source of carbon, while methanogens produce methane as a metabolic byproduct. Methylotrophs, which are microorganisms that can obtain energy for growth by oxidizing one-carbon compounds, such as methanol and methane, are situated between methanotrophs and methanogens. Methanogens can obtain energy for growth by converting a limited number of substrates to methane under anaerobic conditions. Three types of methanogenic pathways are known: CO2 to methane, methanol to methane, and acetate to methane. Methanogens use 2-mercaptoethanesulfonate (CoM; coenzyme M) as the terminal methyl carrier in methanogenesis and have four enzymes for CoM biosynthesis. Coenzyme B-Coenzyme M heterodisulfide reductase (Hdr), requiring for the final reaction steps of methanogenic pathway, is divided into two types: cytoplasmic HdrABC in most methanogens and membrane-bound HdrED in Methanosarcina species. In methanotrophs and methyltrophs methane is oxidized to form formaldehyde, which is at the diverging point for further oxidation to CO2 for energy source and assimilation for biosynthesis. There are three pathways that convert formaldehyde to C2 or C3 compounds: serine pathway, ribulose monophosphate pathway, and xylulose monophosphate pathway. The first two pathways are found in prokaryotes and the third is found in yeast. As a special case of methylotrophs, various amines can be used as carbon sources in trimethylamine metabolism.

[Serine biosynthesis, glycerate-3P => serine (module M00020, partly present)]
1. 3-Phospho-D-glycerate => 3-Phosphonooxypyruvate. 3-Phospho-D-glycerate + NAD+ <=> 3-Phosphonooxypyruvate + NADH + H+ (R01513, EC 1.1.1.95). Catalysed by D-3-phosphoglycerate dehydrogenase / 2-oxoglutarate reductase: GSN03_15455.
2. 3-Phosphonooxypyruvate => O-Phospho-L-serine. O-Phospho-L-serine + 2-Oxoglutarate <=> 3-Phosphonooxypyruvate + L-Glutamate (R04173, EC 2.6.1.52). Catalysed by phosphoserine aminotransferase: serC (GSN03_15460).
3. O-Phospho-L-serine => L-Serine. Reaction R00582. No gene is listed for this step.

[Formaldehyde assimilation, xylulose monophosphate pathway (module M00344, partly present)]
1. Formaldehyde => Glycerone. Reaction R01440. No gene is listed for this step.
2. Glycerone => Glycerone phosphate. ATP + Glycerone <=> ADP + Glycerone phosphate (R01011, EC 2.7.1.29). Catalysed by triose/dihydroxyacetone kinase / FAD-AMP lyase (cyclizing): dhaK (GSN03_05220).
3. Glycerone phosphate <=> D-Fructose 1,6-bisphosphate. D-Fructose 1,6-bisphosphate <=> Glycerone phosphate + D-Glyceraldehyde 3-phosphate (R01068, EC 4.1.2.13). Catalysed by fructose-bisphosphate aldolase, class II: GSN03_25575.
4. D-Fructose 1,6-bisphosphate => D-Fructose 6-phosphate. D-Fructose 1,6-bisphosphate + H2O <=> D-Fructose 6-phosphate + Orthophosphate (R00762, EC 3.1.3.11). Catalysed by fructose-1,6-bisphosphatase II: glpX (GSN03_23725), glpX (GSN03_25565).

[Further reactions]
Glycine => L-Serine. 5,10-Methylenetetrahydrofolate + Glycine + H2O <=> Tetrahydrofolate + L-Serine (R00945, EC 2.1.2.1). Catalysed by glycine hydroxymethyltransferase: glyA (GSN03_25480).
2-Phospho-D-glycerate <=> Phosphoenolpyruvate. 2-Phospho-D-glycerate <=> Phosphoenolpyruvate + H2O (R00658, EC 4.2.1.11). Catalysed by enolase 1/2/3: GSN03_24395.
Oxaloacetate => (S)-Malate. (S)-Malate + NAD+ <=> Oxaloacetate + NADH + H+ (R00342, EC 1.1.1.37). Catalysed by malate dehydrogenase: mdh (GSN03_21820).
Acetate <=> Acetyl phosphate. ATP + Acetate <=> ADP + Acetyl phosphate (R00315, EC 2.7.2.1). Catalysed by acetate kinase: ackA (GSN03_22045).
Acetyl phosphate <=> Acetyl-CoA. Acetyl-CoA + Orthophosphate <=> CoA + Acetyl phosphate (R00230, EC 2.3.1.8). Catalysed by phosphate acetyltransferase: pta (GSN03_25805).
Acetate <=> Acetyl-CoA. ATP + Acetate + CoA <=> AMP + Diphosphate + Acetyl-CoA (R00235, EC 6.2.1.1). Catalysed by acetyl-CoA synthetase: GSN03_12380, GSN03_22085, acsA (GSN03_22175).
(2R)-3-Sulfolactate => 3-Sulfopyruvate. (2R)-3-Sulfolactate + NAD+ <=> 3-Sulfopyruvate + NADH + H+ (R07136, EC 1.1.1.37). Catalysed by malate dehydrogenase: mdh.
D-Fructose 6-phosphate => D-Fructose 1,6-bisphosphate. ATP + D-Fructose 6-phosphate <=> ADP + D-Fructose 1,6-bisphosphate (R00756, EC 2.7.1.11). Catalysed by 6-phosphofructokinase 1: pfkA (GSN03_21855).
L-Serine => 5,10-Methylenetetrahydromethanopterin. L-Serine + 5,6,7,8-Tetrahydromethanopterin <=> 5,10-Methylenetetrahydromethanopterin + Glycine + H2O (R09099, EC 2.1.2.1). Catalysed by glycine hydroxymethyltransferase: glyA.
2-Phospho-D-glycerate <=> 3-Phospho-D-glycerate (R01518, EC 5.4.2.11, 5.4.2.12). Catalysed by 2,3-bisphosphoglycerate-dependent phosphoglycerate mutase: GSN03_08540, GSN03_10165, gpmA (GSN03_12120), gpmA (GSN03_17565), GSN03_17635, GSN03_23770; 2,3-bisphosphoglycerate-independent phosphoglycerate mutase: gpmI (GSN03_24400).
Formate => CO2. Formate + NAD+ <=> H+ + CO2 + NADH (R00519, EC 1.17.1.9). Catalysed by formate dehydrogenase major subunit: GSN03_03235, GSN03_08305.

[Compounds on the reference map, across all species]
CO2; Pyruvate; Acetyl-CoA; Acetate; Oxaloacetate; Glycine; Glyoxylate; Formate; L-Serine; Formaldehyde; Phosphoenolpyruvate; L-Tyrosine; D-Fructose 6-phosphate; Tetrahydrofolate; Glycerone phosphate; D-Glyceraldehyde 3-phosphate; Methanol; 5,10-Methylenetetrahydrofolate; (S)-Malate; Hydroxypyruvate; Glycerone; 3-Phospho-D-glycerate; D-Ribulose 5-phosphate; Methylamine; Acetyl phosphate; D-Xylulose 5-phosphate; CO; D-Glycerate; 2-Oxoadipate; D-Fructose 1,6-bisphosphate; Tyramine; Dimethylamine; Trimethylamine; Sulfoacetaldehyde; 2-Phospho-D-glycerate; Methanofuran; Coenzyme F420; Formylmethanofuran; O-Phospho-L-serine; S-Formylglutathione; N-Methyl-L-glutamate; Reduced coenzyme F420; Trimethylamine N-oxide; 5,6,7,8-Tetrahydromethanopterin; 5-Formyl-5,6,7,8-tetrahydromethanopterin; Methane; 3-Phosphonooxypyruvate; Coenzyme M; 2-(Methylthio)ethanesulfonate; 5,10-Methenyltetrahydromethanopterin; L-Malyl-CoA; 5,10-Methylenetetrahydromethanopterin; 5-Methyl-5,6,7,8-tetrahydromethanopterin; Coenzyme B; 5-Amino-6-(1-D-ribitylamino)uracil; Coenzyme M 7-mercaptoheptanoylthreonine-phosphate heterodisulfide; 3-Sulfopyruvate; D-arabino-Hex-3-ulose 6-phosphate; (2R)-O-Phospho-3-sulfolactate; (2R)-3-Sulfolactate; S-(Hydroxymethyl)glutathione; (R)-(Homo)2-citrate; 2-Oxopimelate; 2-Oxosuberate; 7-Oxoheptanoic acid; 7-Mercaptoheptanoic acid; 7-Mercaptoheptanoylthreonine; (-)-threo-Iso(homo)2-citrate; (R)-(Homo)3-citrate; (-)-threo-Iso(homo)3-citrate; 5-Methyl-H4SPT; Tetrahydrosarcinapterin; Coenzyme F420-3; Coenzyme F420-1; Coenzyme F420-0; 7,8-Didemethyl-8-hydroxy-5-deazariboflavin; (2S)-Lactyl-2-diphospho-5'-guanosine; (2S)-2-Phospholactate; cis-(Homo)2-aconitate; cis-(Homo)3-aconitate; gamma-Glutamyltyramine; (5-Formylfuran-3-yl)methyl phosphate; [5-(Aminomethyl)furan-3-yl]methyl phosphate; [5-(Aminomethyl)furan-3-yl]methyl diphosphate; (4-{4-[2-(gamma-L-Glutamylamino)ethyl]phenoxymethyl}furan-2-yl)methanamine; 5-Amino-5-(4-hydroxybenzyl)-6-(D-ribitylimino)-5,6-dihydrouracil; Dehydro coenzyme F420-0; Enolpyruvoyl-2-diphospho-5'-guanosine

[Related pathways]
Glycolysis / Gluconeogenesis; Pentose phosphate pathway; Glycine, serine and threonine metabolism; Lysine biosynthesis; Glyoxylate and dicarboxylate metabolism; Other carbon fixation pathways; Riboflavin metabolism; Folate biosynthesis; Nitrogen metabolism; Sulfur metabolism
